Organism: Mucilaginibacter pedocola. Proteins placed by automatic annotation (unreviewed entries).

Member: ribonucleoside-diphosphate reductase (EC 1.17.4.1). Genes: BC343_10150 (A0A1S9PAK9), BC343_10145 (A0A1S9PAN3)
  a 2'-deoxyribonucleoside 5'-diphosphate + [thioredoxin]-disulfide + H2O = a ribonucleoside 5'-diphosphate + [thioredoxin]-dithiol [RHEA:23252]

Pathway: DNA replication (genetic information processing) in Mucilaginibacter pedocola.
